Pathway: Streptomycin biosynthesis - Spiroplasma cantharicola
KEGG pathway scj00521
Organism: Spiroplasma cantharicola (Prokaryotes > Bacteria > Mycoplasmatota > Spiroplasma)
Derived from the reference map by orthology, which does not show that the pathway is active here.
Class: Metabolism > Biosynthesis of other secondary metabolites

[Reactions]
- D-Glucose 1-phosphate <=> D-Glucose 6-phosphate (R08639, EC 5.4.2.2). Catalysed by phosphoglucomutase: manB (SCANT_v1c02770).
- D-Glucose => D-Glucose 6-phosphate. ATP + D-Glucose <=> ADP + D-Glucose 6-phosphate (R00299, EC 2.7.1.2). Catalysed by glucokinase: glk (SCANT_v1c07010), glk (SCANT_v1c09030), glk (SCANT_v1c05030), glk (SCANT_v1c02010).
